Inorganic Ion Transport and Metabolism in Jeotgalicoccus halophilus CGMCC 1 8911
Subsystem of EMBL GEMs Jeotgalicoccus halophilus CGMCC 1 8911, a genome-scale metabolic model of Jeotgalicoccus halophilus CGMCC 1 8911. It holds 19 reactions and 5 genes.
The model file names no subsystems; reactions are grouped by the subsystem or pathway that their identifiers have in BiGG, VMH, KEGG or MetaCyc, so a group may be only a fragment of its pathway.

- Calcium [cytosol] + H+ [periplasm] → H+ [cytosol] + Calcium [periplasm]. Calcium (Ca+2) transport out via proton antiport (periplasm), no gene assigned.
- Calcium [cytosol] + Sodium [periplasm] ⇌ Sodium [cytosol] + Calcium [periplasm]. Calcium / sodium antiporter (1:1), encoded by WP_092595115.1.
- 4 Cu+ + 4 H+ + O2 → 4 Cu2+ + 2 H2O in the periplasm. Cuprous Oxidase (Cu+1) (EC 1.16.3), encoded by WP_092596268.1.
- Cu2+ [periplasm] → Cu2+ [cytosol]. Copper transport in via permease (no H+), encoded by WP_092598064.1.
- ATP [cytosol] + Cu2+ [cytosol] + H2O [cytosol] → ADP [cytosol] + H+ [cytosol] + Phosphate [cytosol] + Cu2+ [periplasm]. Copper (Cu+2) ABC transporter (periplasm) (EC 3.6.3.4), encoded by WP_092596279.1.
- Fe2+ [periplasm] → Fe2+ [cytosol]. Iron (+2) transport in via permease (no H+), encoded by WP_092598064.1.
- 4 Fe2+ + 4 H+ + O2 → 4 Fe3+ + 2 H2O in the periplasm. Ferroxidase (EC 1.16.3.1), encoded by WP_092596268.1.
- Mn2+ [periplasm] → Mn2+ [cytosol]. Manganese transport in via permease (no H+), encoded by WP_092598064.1.
- Ammonium [periplasm] ⇌ Ammonium [cytosol]. Ammonia reversible transport (periplasm), spontaneous (no gene).
- H+ [periplasm] + Nitrite [periplasm] ⇌ H+ [cytosol] + Nitrite [cytosol]. Nitrite transport in via proton symport, reversible (periplasm), no gene assigned.
- O2 [periplasm] ⇌ O2 [cytosol]. O2 transport via diffusion (periplasm), spontaneous (no gene).
- ATP [cytosol] + Cadmium [cytosol] + H2O [cytosol] → ADP [cytosol] + H+ [cytosol] + Phosphate [cytosol] + Cadmium [periplasm]. Cadmium (Cd+2) ABC transporter (periplasm) (EC 3.6.3.46), encoded by WP_092596279.1.
- Cadmium [periplasm] → Cadmium [cytosol]. Cadmium (+2) transport in via permease (no H+), encoded by WP_092598064.1.
- ATP [cytosol] + Co2+ [cytosol] + H2O [cytosol] → ADP [cytosol] + H+ [cytosol] + Phosphate [cytosol] + Co2+ [periplasm]. Cobalt (Co+2) ABC transporter (periplasm), encoded by WP_092595876.1 or WP_092596279.1.
- Co2+ [periplasm] → Co2+ [cytosol]. Cobalt transport in via permease (no H+), encoded by WP_092598064.1.
- ATP [cytosol] + H2O [cytosol] + Nickel [cytosol] → ADP [cytosol] + H+ [cytosol] + Phosphate [cytosol] + Nickel [periplasm]. Nickle (Ni+2) ABC transporter (periplasm) (EC 3.6.3.24), encoded by WP_092596279.1.
- Nickel [periplasm] → Nickel [cytosol]. Nickel (+2) transport in via permease (no H+), no gene assigned.
- ATP [cytosol] + H2O [cytosol] + Zinc [cytosol] → ADP [cytosol] + H+ [cytosol] + Phosphate [cytosol] + Zinc [periplasm]. Zinc (Zn+2) ABC transporter, efflux (periplasm) (EC 3.6.3.5), encoded by WP_092596279.1.
- Zinc [periplasm] → Zinc [cytosol]. Zinc transport in via permease (no H+), encoded by WP_092598064.1.

Genes: WP_092595115.1, WP_092596279.1, WP_092598064.1, WP_092595876.1, WP_092596268.1